Organism: Stieleria marina. Proteins placed by automatic annotation (unreviewed entries).

Member: 6-carboxytetrahydropterin synthase (EC 4.1.2.50). Genes: K239x_36470 (A0A517NWY8), queD (K239x_36520, A0A517NWZ0)
  7,8-dihydroneopterin 3'-triphosphate + H2O = 6-carboxy-5,6,7,8-tetrahydropterin + triphosphate + acetaldehyde + 2 H(+) [RHEA:27966]
Member: 7-cyano-7-deazaguanine synthase (EC 6.3.4.20). Genes: queC (K239x_08150, A0A517NP22)
  7-carboxy-7-carbaguanine + NH4(+) + 2 ATP = 7-cyano-7-carbaguanine + 2 AMP + 2 diphosphate + 2 H(+) [RHEA:27982]

Pathway: 7-cyano-7-deazaguanine biosynthesis (purine metabolism) in Stieleria marina.
